Nucleotide excision repair - Mycobacterium tuberculosis H37Rv
KEGG pathway mtu03420
Organism: Mycobacterium tuberculosis H37Rv (Prokaryotes > Bacteria > Actinomycetota > Mycobacterium)
Derived from the reference map by orthology, which does not show that the pathway is active here.
Class: Genetic Information Processing > Replication and repair

Nucleotide excision repair (NER) is a mechanism to recognize and repair bulky DNA damage caused by compounds, environmental carcinogens, and exposure to UV-light. In humans hereditary defects in the NER pathway are linked to at least three diseases: xeroderma pigmentosum (XP), Cockayne syndrome (CS), and trichothiodystrophy (TTD). The repair of damaged DNA involves at least 30 polypeptides within two different sub-pathways of NER known as transcription-coupled repair (TCR-NER) and global genome repair (GGR-NER). TCR refers to the expedited repair of lesions located in the actively transcribed strand of genes by RNA polymerase II (RNAP II). In GGR-NER the first step of damage recognition involves XPC-hHR23B complex together with XPE complex (in prokaryotes, uvrAB complex). The following steps of GGR-NER and TCR-NER are similar.

[Genes]
- mfd (Rv1020): transcription-repair coupling factor [K03723; EC 5.6.2.4]
- uvrA (Rv1638): excinuclease ABC subunit UvrA [K03701]
- uvrB (Rv1633): excinuclease ABC subunit UvrB [K03702]
- uvrC (Rv1420): excinuclease ABC subunit UvrC [K03703]
- uvrD1 (Rv0949): ATP-dependent DNA helicase UvrD [K03657; EC 5.6.2.4]
- uvrD2 (Rv3198c): ATP-dependent DNA helicase UvrD [K03657; EC 5.6.2.4]
- Rv3201c: ATP-dependent DNA helicase [K03657; EC 5.6.2.4]
- polA (Rv1629): DNA polymerase I [K02335; EC 2.7.7.7]
- ligA (Rv3014c): DNA ligase A [K01972; EC 6.5.1.2]
- ercc3 (Rv0861c): DNA helicase Ercc3 [K10843; EC 5.6.2.4]
